Siroheme biosynthesis in Paenibacillus cellulosilyticus

Class: Porphyrin-containing compound metabolism. Proteins placed by automatic annotation (unreviewed entries).

Sub-pathway: sirohydrochlorin from precorrin-2
Step 1 of 1: precorrin-2 dehydrogenase (EC 1.3.1.76). Genes: DFQ01_13710 (A0A2V2YJ69)
  precorrin-2 + NAD(+) = sirohydrochlorin + NADH + 2 H(+) [RHEA:15613]
